IMP biosynthesis via salvage pathway in Phytophthora fragariae

Class: Purine metabolism. Proteins placed by automatic annotation (unreviewed entries).

Sub-pathway: IMP from AMP
Step 1 of 1: AMP deaminase (EC 3.5.4.6). Genes: PF005_g18648 (A0A6A3E9E2)
  AMP + H2O + H(+) = IMP + NH4(+) [RHEA:14777]

Sub-pathway: IMP from hypoxanthine
Step 1 of 1: hypoxanthine phosphoribosyltransferase (EC 2.4.2.8). Genes: PF005_g22846 (A0A6A3E132)
  IMP + diphosphate = hypoxanthine + 5-phospho-alpha-D-ribose 1-diphosphate [RHEA:17973]
